Clusters of the STRING functional association network
Organism: Eucalyptus grandis

Nonaspanin (TM9SF): EUGRSUZ_K02296, EUGRSUZ_K02294, EUGRSUZ_H00588, EUGRSUZ_H04109, EUGRSUZ_G02064, EUGRSUZ_G02063, EUGRSUZ_F03131, EUGRSUZ_C00344, EUGRSUZ_C02604, EUGRSUZ_A00958
Nonaspanin (TM9SF): EUGRSUZ_K02296, EUGRSUZ_K02294, EUGRSUZ_G02063, EUGRSUZ_C00344, EUGRSUZ_A00958
Mixed, incl. Prolamin-like, and Phosphate ion homeostasis: EUGRSUZ_E00171, EUGRSUZ_E01745, EUGRSUZ_C00416, EUGRSUZ_C00422, EUGRSUZ_C00224, EUGRSUZ_C00583, EUGRSUZ_C01813, A0A059CWT3, EUGRSUZ_C04373, EUGRSUZ_B04024
Mixed, incl. Fibronectin type III, and Adenylate kinase subfamily: EUGRSUZ_E01745, EUGRSUZ_C00416, EUGRSUZ_C00422, EUGRSUZ_C00583, A0A059CWT3
Mostly uncharacterized, incl. Phagocytic vesicle, and Myb/SANT-like DNA-binding domain 4: A0A059A3K3, EUGRSUZ_K02206, EUGRSUZ_K02902, A0A059A6J4, EUGRSUZ_K03240, EUGRSUZ_K03337, EUGRSUZ_K03433, EUGRSUZ_J00933, EUGRSUZ_J01254, EUGRSUZ_J01253, EUGRSUZ_J01257, EUGRSUZ_J02187, EUGRSUZ_J01992, EUGRSUZ_I01273, EUGRSUZ_I01419, EUGRSUZ_H00660, EUGRSUZ_H00780, EUGRSUZ_H02472, EUGRSUZ_H02651, EUGRSUZ_H03801, EUGRSUZ_H04383, EUGRSUZ_G00975, EUGRSUZ_G00586, EUGRSUZ_G00980, EUGRSUZ_G00890, EUGRSUZ_G00973, A0A059BNC8, EUGRSUZ_F01336, EUGRSUZ_F01929, EUGRSUZ_F02358, EUGRSUZ_F03457, A0A059BXG4, EUGRSUZ_F04239, EUGRSUZ_E00996, EUGRSUZ_E01205, EUGRSUZ_E03867, EUGRSUZ_E04208, EUGRSUZ_E04024, EUGRSUZ_C00047, EUGRSUZ_C01880, EUGRSUZ_C04135, EUGRSUZ_B00561, EUGRSUZ_B01358, EUGRSUZ_B01783, EUGRSUZ_B01968, EUGRSUZ_B02493, EUGRSUZ_B02763, EUGRSUZ_B03362, EUGRSUZ_A00520, EUGRSUZ_A01868
Mostly uncharacterized, incl. Myb/SANT-like DNA-binding domain 4, and Bap31/Bap29 transmembrane region: A0A059A3K3, EUGRSUZ_K02206, EUGRSUZ_K02902, EUGRSUZ_K03240, EUGRSUZ_K03433, EUGRSUZ_J00933, EUGRSUZ_J02187, EUGRSUZ_J01992, EUGRSUZ_I01273, EUGRSUZ_I01419, EUGRSUZ_H00660, EUGRSUZ_H00780, EUGRSUZ_H02472, EUGRSUZ_H02651, EUGRSUZ_H03801, EUGRSUZ_H04383, EUGRSUZ_G00975, EUGRSUZ_G00586, EUGRSUZ_G00973, A0A059BNC8, EUGRSUZ_F01336, EUGRSUZ_F01929, A0A059BXG4, EUGRSUZ_F04239, EUGRSUZ_E00996, EUGRSUZ_E01205, EUGRSUZ_E03867, EUGRSUZ_E04208, EUGRSUZ_E04024, EUGRSUZ_C00047, EUGRSUZ_C01880, EUGRSUZ_B00561, EUGRSUZ_B01358, EUGRSUZ_B01783, EUGRSUZ_B02493, EUGRSUZ_B02763, EUGRSUZ_B03362, EUGRSUZ_A00520, EUGRSUZ_A01868
Mostly uncharacterized, incl. Myb/SANT-like DNA-binding domain 4, and Bap31/Bap29 transmembrane region: A0A059A3K3, EUGRSUZ_K03240, EUGRSUZ_K03433, EUGRSUZ_J00933, EUGRSUZ_J01992, EUGRSUZ_I01273, EUGRSUZ_H00660, EUGRSUZ_H00780, EUGRSUZ_H02651, EUGRSUZ_H03801, EUGRSUZ_H04383, EUGRSUZ_G00586, A0A059BNC8, EUGRSUZ_F01336, EUGRSUZ_F01929, A0A059BXG4, EUGRSUZ_F04239, EUGRSUZ_E00996, EUGRSUZ_E01205, EUGRSUZ_E04208, EUGRSUZ_E04024, EUGRSUZ_C00047, EUGRSUZ_C01880, EUGRSUZ_B00561, EUGRSUZ_B01358, EUGRSUZ_B01783, EUGRSUZ_B02493, EUGRSUZ_B02763, EUGRSUZ_B03362, EUGRSUZ_A00520, EUGRSUZ_A01868
Mixed, incl. Myb/SANT-like DNA-binding domain 4, and Bap31/Bap29 transmembrane region: A0A059A3K3, EUGRSUZ_K03240, EUGRSUZ_K03433, EUGRSUZ_J00933, EUGRSUZ_J01992, EUGRSUZ_H00780, EUGRSUZ_H02651, EUGRSUZ_H03801, EUGRSUZ_H04383, EUGRSUZ_G00586, A0A059BNC8, EUGRSUZ_F01336, EUGRSUZ_F01929, A0A059BXG4, EUGRSUZ_F04239, EUGRSUZ_E01205, EUGRSUZ_E04024, EUGRSUZ_C00047, EUGRSUZ_B00561, EUGRSUZ_B01358, EUGRSUZ_B01783, EUGRSUZ_B02493, EUGRSUZ_B02763, EUGRSUZ_B03362, EUGRSUZ_A00520
Mixed, incl. Bap31/Bap29 transmembrane region, and The RING-variant domain is a C4HC3 zinc-finger like motif found in a number of cellular and viral proteins. Some of these proteins have been shown both in vivo and in vitro to have ubiquitin E3 ligase activity.: A0A059A3K3, EUGRSUZ_K03433, EUGRSUZ_J00933, EUGRSUZ_J01992, EUGRSUZ_H00780, EUGRSUZ_H02651, EUGRSUZ_H03801, EUGRSUZ_G00586, A0A059BNC8, EUGRSUZ_F01336, EUGRSUZ_F01929, A0A059BXG4, EUGRSUZ_E01205, EUGRSUZ_E04024, EUGRSUZ_C00047, EUGRSUZ_B00561, EUGRSUZ_B01358, EUGRSUZ_B02493, EUGRSUZ_B02763, EUGRSUZ_B03362
Mixed, incl. Bap31/Bap29 transmembrane region, and The RING-variant domain is a C4HC3 zinc-finger like motif found in a number of cellular and viral proteins. Some of these proteins have been shown both in vivo and in vitro to have ubiquitin E3 ligase activity.: A0A059A3K3, EUGRSUZ_J00933, EUGRSUZ_J01992, EUGRSUZ_H02651, EUGRSUZ_H03801, A0A059BNC8, EUGRSUZ_F01336, A0A059BXG4, EUGRSUZ_E04024, EUGRSUZ_C00047, EUGRSUZ_B02493, EUGRSUZ_B02763, EUGRSUZ_B03362
Mixed, incl. Bap31/Bap29 transmembrane region, and Ctr copper transporter: EUGRSUZ_J01992, EUGRSUZ_H02651, A0A059BNC8, EUGRSUZ_E04024, EUGRSUZ_B03362
Mixed, incl. Bap31/Bap29 transmembrane region, and Complement Clr-like EGF domain: EUGRSUZ_H00780, EUGRSUZ_G00586, EUGRSUZ_F01929, EUGRSUZ_B00561, EUGRSUZ_B01358
Myb/SANT-like DNA-binding domain 4, and The RING-variant domain is a C4HC3 zinc-finger like motif found in a number of cellular and viral proteins. Some of these proteins have been shown both in vivo and in vitro to have ubiquitin E3 ligase activity.: EUGRSUZ_K03240, EUGRSUZ_H04383, EUGRSUZ_F04239, EUGRSUZ_B01783, EUGRSUZ_A00520
Mixed, incl. Transcription factor RADIALIS-like, and Heavy metal-associated isoprenylated plant protein 16/46: EUGRSUZ_I01273, EUGRSUZ_H00660, EUGRSUZ_E00996, EUGRSUZ_E04208, EUGRSUZ_A01868
Mixed, incl. Protein PYRICULARIA ORYZAE RESISTANCE 21, and Protein PELPK2: EUGRSUZ_K02206, EUGRSUZ_K02902, EUGRSUZ_I01419, EUGRSUZ_H02472, EUGRSUZ_G00975, EUGRSUZ_E03867
Phagocytic vesicle, and B3 domain-containing protein REM16-like: EUGRSUZ_J01254, EUGRSUZ_J01253, EUGRSUZ_J01257, EUGRSUZ_G00890, EUGRSUZ_F02358, EUGRSUZ_C04135
Subtilisin-like protease, fibronectin type-III domain, and Chromosome, telomeric region: EUGRSUZ_L02292, EUGRSUZ_L01115, EUGRSUZ_L00806, EUGRSUZ_L00167, EUGRSUZ_K01692, EUGRSUZ_K01693, EUGRSUZ_K02669, EUGRSUZ_K02926, EUGRSUZ_J01202, EUGRSUZ_J01198, EUGRSUZ_J01200, EUGRSUZ_J02805, EUGRSUZ_I00910, EUGRSUZ_I01318, EUGRSUZ_I01621, EUGRSUZ_H01442, EUGRSUZ_H01418, EUGRSUZ_H01429, EUGRSUZ_H01435, EUGRSUZ_H03263, EUGRSUZ_H03264, EUGRSUZ_H03265, EUGRSUZ_H03266, EUGRSUZ_H05125, EUGRSUZ_G01432, EUGRSUZ_G01428, EUGRSUZ_G01430, EUGRSUZ_G01420, EUGRSUZ_G01429, EUGRSUZ_F00206, EUGRSUZ_F00207, EUGRSUZ_F00212, EUGRSUZ_F00208, EUGRSUZ_F02378, EUGRSUZ_F03187, EUGRSUZ_E00511, EUGRSUZ_E00510, EUGRSUZ_E01269, EUGRSUZ_D00408, EUGRSUZ_D01951, EUGRSUZ_D02072, EUGRSUZ_D01954, EUGRSUZ_D02423, EUGRSUZ_C00800, EUGRSUZ_C00799, EUGRSUZ_C00797, EUGRSUZ_C02917, EUGRSUZ_C03260, EUGRSUZ_C02918, EUGRSUZ_C03325, EUGRSUZ_C03843, EUGRSUZ_B00647, EUGRSUZ_B00490, EUGRSUZ_B00998, EUGRSUZ_B03567, EUGRSUZ_B03965, EUGRSUZ_A01524, EUGRSUZ_A01616
Subtilisin-like protease, fibronectin type-III domain, and Chromosome, telomeric region: EUGRSUZ_L02292, EUGRSUZ_L01115, EUGRSUZ_L00806, EUGRSUZ_K01692, EUGRSUZ_K01693, EUGRSUZ_K02669, EUGRSUZ_K02926, EUGRSUZ_J01202, EUGRSUZ_J01198, EUGRSUZ_J01200, EUGRSUZ_J02805, EUGRSUZ_I00910, EUGRSUZ_I01318, EUGRSUZ_I01621, EUGRSUZ_H01442, EUGRSUZ_H01418, EUGRSUZ_H01429, EUGRSUZ_H01435, EUGRSUZ_H03263, EUGRSUZ_H03264, EUGRSUZ_H03265, EUGRSUZ_H03266, EUGRSUZ_H05125, EUGRSUZ_G01432, EUGRSUZ_G01428, EUGRSUZ_G01430, EUGRSUZ_G01420, EUGRSUZ_G01429, EUGRSUZ_F00206, EUGRSUZ_F00207, EUGRSUZ_F00212, EUGRSUZ_F00208, EUGRSUZ_F02378, EUGRSUZ_F03187, EUGRSUZ_E00511, EUGRSUZ_E00510, EUGRSUZ_E01269, EUGRSUZ_D02423, EUGRSUZ_C00800, EUGRSUZ_C00799, EUGRSUZ_C00797, EUGRSUZ_C03260, EUGRSUZ_C03325, EUGRSUZ_B00647, EUGRSUZ_B00490, EUGRSUZ_B00998, EUGRSUZ_B03567, EUGRSUZ_B03965, EUGRSUZ_A01524, EUGRSUZ_A01616
Subtilisin-like protease, fibronectin type-III domain, and Chromosome, telomeric region: EUGRSUZ_L02292, EUGRSUZ_L01115, EUGRSUZ_L00806, EUGRSUZ_K01692, EUGRSUZ_K01693, EUGRSUZ_K02669, EUGRSUZ_K02926, EUGRSUZ_J01202, EUGRSUZ_J01198, EUGRSUZ_J01200, EUGRSUZ_J02805, EUGRSUZ_I00910, EUGRSUZ_I01318, EUGRSUZ_I01621, EUGRSUZ_H01442, EUGRSUZ_H01418, EUGRSUZ_H01429, EUGRSUZ_H01435, EUGRSUZ_H03263, EUGRSUZ_H03264, EUGRSUZ_H03265, EUGRSUZ_H03266, EUGRSUZ_H05125, EUGRSUZ_G01432, EUGRSUZ_G01428, EUGRSUZ_G01430, EUGRSUZ_G01420, EUGRSUZ_G01429, EUGRSUZ_F00206, EUGRSUZ_F00207, EUGRSUZ_F00212, EUGRSUZ_F00208, EUGRSUZ_F02378, EUGRSUZ_E00511, EUGRSUZ_E00510, EUGRSUZ_E01269, EUGRSUZ_D02423, EUGRSUZ_C00799, EUGRSUZ_B00647, EUGRSUZ_B00490, EUGRSUZ_B00998, EUGRSUZ_B03567, EUGRSUZ_B03965, EUGRSUZ_A01524, EUGRSUZ_A01616
Mixed, incl. Chromosome, telomeric region, and DHHC palmitoyltransferase: EUGRSUZ_L00806, EUGRSUZ_K01692, EUGRSUZ_K01693, EUGRSUZ_K02669, EUGRSUZ_K02926, EUGRSUZ_J02805, EUGRSUZ_I01318, EUGRSUZ_I01621, EUGRSUZ_H01442, EUGRSUZ_H01418, EUGRSUZ_H01429, EUGRSUZ_H01435, EUGRSUZ_H03263, EUGRSUZ_H03264, EUGRSUZ_H03265, EUGRSUZ_H03266, EUGRSUZ_H05125, EUGRSUZ_F00207, EUGRSUZ_F00212, EUGRSUZ_F00208, EUGRSUZ_F02378, EUGRSUZ_B00647, EUGRSUZ_B00490, EUGRSUZ_B00998, EUGRSUZ_B03567
Chromosome, telomeric region, and DHHC palmitoyltransferase: EUGRSUZ_L00806, EUGRSUZ_K01692, EUGRSUZ_K01693, EUGRSUZ_K02669, EUGRSUZ_K02926, EUGRSUZ_I01621, EUGRSUZ_H01442, EUGRSUZ_H01418, EUGRSUZ_H01429, EUGRSUZ_H01435, EUGRSUZ_H03263, EUGRSUZ_H03264, EUGRSUZ_H03265, EUGRSUZ_H03266, EUGRSUZ_F00207, EUGRSUZ_F02378, EUGRSUZ_B00647, EUGRSUZ_B00490, EUGRSUZ_B00998, EUGRSUZ_B03567
Chromosome, telomeric region, and Telomere-capping, CST complex subunit: EUGRSUZ_L00806, EUGRSUZ_K01693, EUGRSUZ_K02926, EUGRSUZ_H01442, EUGRSUZ_H01418, EUGRSUZ_H01429, EUGRSUZ_H01435, EUGRSUZ_H03263, EUGRSUZ_H03264, EUGRSUZ_H03265, EUGRSUZ_H03266, EUGRSUZ_F02378, EUGRSUZ_B00647, EUGRSUZ_B00490, EUGRSUZ_B00998
Telomere cap complex, and Replication factor A protein-like: EUGRSUZ_K02926, EUGRSUZ_H01442, EUGRSUZ_H01429, EUGRSUZ_H01435, EUGRSUZ_H03263, EUGRSUZ_H03264, EUGRSUZ_H03265, EUGRSUZ_H03266, EUGRSUZ_F02378, EUGRSUZ_B00998
Telomere-capping, CST complex subunit: EUGRSUZ_H03263, EUGRSUZ_H03264, EUGRSUZ_H03265, EUGRSUZ_H03266, EUGRSUZ_F02378
Peptidase S8, subtilisin, Asp-active site, and Peptidase S8, subtilisin, Ser-active site: EUGRSUZ_L02292, EUGRSUZ_L01115, EUGRSUZ_J01202, EUGRSUZ_J01200, EUGRSUZ_G01432, EUGRSUZ_G01428, EUGRSUZ_G01430, EUGRSUZ_G01429, EUGRSUZ_E00511, EUGRSUZ_E00510, EUGRSUZ_E01269, EUGRSUZ_D02423, EUGRSUZ_C00799, EUGRSUZ_B03965, EUGRSUZ_A01524, EUGRSUZ_A01616
Subtilisin-like protease, fibronectin type-III domain: EUGRSUZ_L01115, EUGRSUZ_G01432, EUGRSUZ_G01428, EUGRSUZ_G01430, EUGRSUZ_G01429, EUGRSUZ_E00510, EUGRSUZ_E01269, EUGRSUZ_D02423, EUGRSUZ_C00799, EUGRSUZ_A01524, EUGRSUZ_A01616
Mixed, incl. Peptidase S8, subtilisin, Asp-active site, and ATF6 (ATF6-alpha) activates chaperones: EUGRSUZ_L01115, EUGRSUZ_G01429, EUGRSUZ_E00510, EUGRSUZ_E01269, EUGRSUZ_C00799, EUGRSUZ_A01524
Response to monoamine, and Peptidase S8, subtilisin, Ser-active site: EUGRSUZ_F03187, EUGRSUZ_C00800, EUGRSUZ_C00797, EUGRSUZ_C03260, EUGRSUZ_C03325
Peptidase S8, subtilisin, Asp-active site, and Peptidase S8, subtilisin, Ser-active site: EUGRSUZ_D00408, EUGRSUZ_D01951, EUGRSUZ_D02072, EUGRSUZ_C02918, EUGRSUZ_C03843
Mostly uncharacterized, incl. AN1-like Zinc finger, and Atos-like, C-terminal: EUGRSUZ_K00129, EUGRSUZ_K02203, EUGRSUZ_J02331, EUGRSUZ_I00540, EUGRSUZ_I01876, EUGRSUZ_H01388, EUGRSUZ_H03363, A0A059BGE3, A0A059BGQ6, EUGRSUZ_G02762, A0A059BHY8, EUGRSUZ_G02749, A0A059BII6, EUGRSUZ_G03392, EUGRSUZ_F02203, EUGRSUZ_F04136, EUGRSUZ_D00589, EUGRSUZ_D01835, EUGRSUZ_D01976, EUGRSUZ_D02301, EUGRSUZ_D02368, EUGRSUZ_C00449, EUGRSUZ_B02471, EUGRSUZ_B02341, EUGRSUZ_B02728, EUGRSUZ_B03815, EUGRSUZ_A02369
Mixed, incl. AN1-like Zinc finger, and Atos-like, C-terminal: EUGRSUZ_K00129, EUGRSUZ_K02203, EUGRSUZ_J02331, EUGRSUZ_I00540, EUGRSUZ_I01876, EUGRSUZ_H01388, EUGRSUZ_H03363, A0A059BGE3, A0A059BGQ6, EUGRSUZ_G02762, A0A059BHY8, EUGRSUZ_G02749, A0A059BII6, EUGRSUZ_G03392, EUGRSUZ_F02203, EUGRSUZ_D00589, EUGRSUZ_D02368, EUGRSUZ_C00449, EUGRSUZ_B02341, EUGRSUZ_B03815, EUGRSUZ_A02369
Mixed, incl. Atos-like, C-terminal, and AN1-like Zinc finger: EUGRSUZ_K00129, EUGRSUZ_K02203, EUGRSUZ_J02331, EUGRSUZ_I00540, EUGRSUZ_I01876, EUGRSUZ_H03363, EUGRSUZ_G03392, EUGRSUZ_F02203, EUGRSUZ_D02368, EUGRSUZ_C00449, EUGRSUZ_B03815, EUGRSUZ_A02369
Lipase-like, and AN1-like Zinc finger: EUGRSUZ_K00129, EUGRSUZ_J02331, EUGRSUZ_I01876, EUGRSUZ_G03392, EUGRSUZ_F02203, EUGRSUZ_D02368, EUGRSUZ_A02369
Atos-like, C-terminal, and LMBR1-like membrane protein: EUGRSUZ_K02203, EUGRSUZ_I00540, EUGRSUZ_H03363, EUGRSUZ_C00449, EUGRSUZ_B03815
Nodulin-like, and Major facilitator superfamily: A0A059BGE3, A0A059BGQ6, A0A059BHY8, EUGRSUZ_G02749, A0A059BII6
Mixed, incl. Lumenal side of membrane, and Single-stranded DNA exodeoxyribonuclease activity: EUGRSUZ_F04136, EUGRSUZ_D01835, EUGRSUZ_D01976, EUGRSUZ_D02301, EUGRSUZ_B02471, EUGRSUZ_B02728
MatE: EUGRSUZ_L02523, EUGRSUZ_L02464, EUGRSUZ_K01280, EUGRSUZ_K01550, EUGRSUZ_J01527, EUGRSUZ_J03200, EUGRSUZ_I01242, EUGRSUZ_I01314, A0A059AZ56, A0A059B030, EUGRSUZ_H03952, EUGRSUZ_G01719, EUGRSUZ_G02226, EUGRSUZ_F00271, EUGRSUZ_F00278, EUGRSUZ_F00275, EUGRSUZ_F00501, EUGRSUZ_F00505, EUGRSUZ_F00387, A0A059BKW5, EUGRSUZ_F00509, EUGRSUZ_F00276, EUGRSUZ_F00504, EUGRSUZ_F00506, EUGRSUZ_F01153, EUGRSUZ_F01527, EUGRSUZ_F02633, EUGRSUZ_F03926, EUGRSUZ_D01312, EUGRSUZ_D01922, EUGRSUZ_D01972, EUGRSUZ_C00477, EUGRSUZ_C00965, A0A059CRA5, EUGRSUZ_C02409, EUGRSUZ_C02273, A0A059CRV2, A0A059CSW0, EUGRSUZ_C02406, EUGRSUZ_B00058, EUGRSUZ_B02869, A0A059D616, EUGRSUZ_B02868, EUGRSUZ_B02872, A0A059D6S2, EUGRSUZ_B02871, EUGRSUZ_B03290, EUGRSUZ_B03292, EUGRSUZ_B03293, EUGRSUZ_A00475, EUGRSUZ_A00615, EUGRSUZ_A00719, EUGRSUZ_A02158, EUGRSUZ_A02154, A0A059DHE0, EUGRSUZ_A02157
MatE: EUGRSUZ_L02523, EUGRSUZ_L02464, EUGRSUZ_K01280, EUGRSUZ_J01527, EUGRSUZ_J03200, EUGRSUZ_I01242, EUGRSUZ_I01314, A0A059AZ56, A0A059B030, EUGRSUZ_H03952, EUGRSUZ_G01719, EUGRSUZ_G02226, EUGRSUZ_F00271, EUGRSUZ_F00278, EUGRSUZ_F00275, EUGRSUZ_F00501, EUGRSUZ_F00505, EUGRSUZ_F00387, A0A059BKW5, EUGRSUZ_F00509, EUGRSUZ_F00276, EUGRSUZ_F00504, EUGRSUZ_F00506, EUGRSUZ_F01153, EUGRSUZ_F01527, EUGRSUZ_F02633, EUGRSUZ_F03926, EUGRSUZ_D01312, EUGRSUZ_D01922, EUGRSUZ_D01972, EUGRSUZ_C00477, EUGRSUZ_C00965, A0A059CRA5, EUGRSUZ_C02273, A0A059CRV2, A0A059CSW0, EUGRSUZ_C02406, EUGRSUZ_B00058, EUGRSUZ_B02869, A0A059D616, A0A059D6S2, EUGRSUZ_B03290, EUGRSUZ_B03292, EUGRSUZ_B03293, EUGRSUZ_A00475, EUGRSUZ_A00615, EUGRSUZ_A00719, EUGRSUZ_A02158, EUGRSUZ_A02157
MatE: EUGRSUZ_L02523, EUGRSUZ_L02464, EUGRSUZ_K01280, EUGRSUZ_J03200, EUGRSUZ_I01242, EUGRSUZ_I01314, A0A059AZ56, A0A059B030, EUGRSUZ_H03952, EUGRSUZ_G01719, EUGRSUZ_G02226, EUGRSUZ_F00271, EUGRSUZ_F00275, EUGRSUZ_F00501, A0A059BKW5, EUGRSUZ_F00276, EUGRSUZ_F00504, EUGRSUZ_F00506, EUGRSUZ_F01153, EUGRSUZ_F02633, EUGRSUZ_D01312, EUGRSUZ_D01922, EUGRSUZ_D01972, A0A059CRA5, EUGRSUZ_C02273, A0A059CRV2, A0A059CSW0, EUGRSUZ_C02406, EUGRSUZ_B00058, EUGRSUZ_B02869, A0A059D616, A0A059D6S2, EUGRSUZ_B03290, EUGRSUZ_B03292, EUGRSUZ_B03293, EUGRSUZ_A00475, EUGRSUZ_A00615, EUGRSUZ_A00719, EUGRSUZ_A02158, EUGRSUZ_A02157
MatE: EUGRSUZ_L02523, EUGRSUZ_L02464, EUGRSUZ_K01280, EUGRSUZ_J03200, A0A059AZ56, A0A059B030, EUGRSUZ_G02226, EUGRSUZ_F00271, EUGRSUZ_F00275, EUGRSUZ_F00501, A0A059BKW5, EUGRSUZ_F00276, EUGRSUZ_F00504, EUGRSUZ_F00506, EUGRSUZ_D01312, EUGRSUZ_D01922, EUGRSUZ_D01972, A0A059CRA5, EUGRSUZ_C02273, A0A059CRV2, A0A059CSW0, EUGRSUZ_C02406, A0A059D616, A0A059D6S2, EUGRSUZ_A02158, EUGRSUZ_A02157
